A KEGG organism pathway
Organism: Cololabis saira (Pacific saury) (Eukaryotes > Animals > Fishes > other Teleostei)
The steps and any description are KEGG's general ones. This genome's genes are matched to them by orthology.

Genes
* skp1 (133459278): S-phase kinase-associated protein 1 [K03094]
* 133429432: casein kinase II subunit beta [K03115]
* csnk2b (133461322): casein kinase II subunit beta [K03115]
* max (133418628): Max protein [K04453]
* 133462753: Max protein [K04453]
* ep300a (133419500): E1A/CREB-binding protein [K04498; EC 2.3.1.48]
* crebbpb (133421616): E1A/CREB-binding protein [K04498; EC 2.3.1.48]
* ep300b (133422058): E1A/CREB-binding protein [K04498; EC 2.3.1.48]
* crebbpa (133443976): E1A/CREB-binding protein [K04498; EC 2.3.1.48]
* tfdp1a (133446197): transcription factor Dp-1 [K04683]
* 133461891: histone deacetylase 1 isoform X1 [K06067; EC 3.5.1.98]
* bap1 (133448557): ubiquitin carboxyl-terminal hydrolase BAP1 isoform X1 [K08588; EC 3.4.19.12]
* yy1b (133418586): transcription factor YY [K09201]
* yy1a (133461969): transcription factor YY [K09201]
* e2f6 (133464537): transcription factor E2F6 [K09390]
* foxk2a (133419152): forkhead box protein K [K09404]
* foxk2b (133422705): forkhead box protein K [K09404]
* foxk1 (133441911): forkhead box protein K [K09404]
* ogt.1 (133446877): protein O-GlcNAc transferase [K09667; EC 2.4.1.255]
* kdm2aa (133446363): F-box and leucine-rich repeat protein 10/11 [K10276; EC 1.14.11.27]
* kdm2ab (133447058): F-box and leucine-rich repeat protein 10/11 [K10276; EC 1.14.11.27]
* kdm2ba (133451599): F-box and leucine-rich repeat protein 10/11 [K10276; EC 1.14.11.27]
* kdm2bb (133455261): F-box and leucine-rich repeat protein 10/11 [K10276; EC 1.14.11.27]
* rnf2 (133452944): E3 ubiquitin-protein ligase RNF1/2 [K10695; EC 2.3.2.27]
* 133461303: E3 ubiquitin-protein ligase RNF1/2 [K10695; EC 2.3.2.27]
* 133460455: histone-binding protein RBBP4-like [K10752]
* 133462779: histone-binding protein RBBP4 isoform X1 [K10752]
* ezh2 (133423128): [histone H3]-lysine27 N-trimethyltransferase EZH2 [K11430; EC 2.1.1.356]
* cbx4 (133421943): E3 SUMO-protein ligase CBX4 [K11452; EC 2.3.2.-]
* 133453480: E3 SUMO-protein ligase CBX4 [K11452; EC 2.3.2.-]
* cbx7b (133419456): chromobox protein 7 [K11454]
* cbx7a (133421773): chromobox protein 7 [K11454]
* cbx8a (133421493): chromobox protein 8 [K11455]
* cbx8b (133453464): chromobox protein 8 [K11455]
* phc1 (133434404): polyhomeotic-like protein 1 [K11456]
* 133460753: polyhomeotic-like protein 1 [K11456]
* phc2b (133448402): polyhomeotic-like protein 2 [K11457]
* phc2a (133456905): polyhomeotic-like protein 2 [K11457]
* phc3b (133423118): polyhomeotic-like protein 3 [K11458]
* bmi1a (133423363): polycomb group RING finger protein 4 [K11459]
* 133450272: polycomb group RING finger protein 2 [K11460]
* 133436630: polycomb protein SCMH1 [K11461]
* eed (133424883): polycomb protein EED [K11462]
* suz12b (133450574): polycomb protein SUZ12 [K11463]
* 133458237: sex comb on midleg-like protein 2 [K11465]
* scml2 (133460133): sex comb on midleg-like protein 2 [K11465]
* phf1 (133441151): PHD finger protein 1 [K11467]
* yaf2 (133424267): YY1-associated factor 2 [K11468]
* 133444621: YY1-associated factor 2 [K11468]
* rybpb (133448926): RING1 and YY1-binding protein [K11469]
* pcgf6 (133464104): polycomb group RING finger protein 6 [K11470]
* asxl1 (133457535): additional sex combs-like protein [K11471]
* asxl2 (133462910): additional sex combs-like protein [K11471]
* jarid2b (133461486): protein Jumonji [K11478]
* aurkb (133447492): aurora kinase B [K11479; EC 2.7.11.1]
* mtf2 (133452899): metal regulatory transcription factor 2 [K11485]
* phf19 (133451177): PHD finger protein 19 [K11486]
* pcgf1 (133447448): polycomb group RING finger protein 1 [K11487]
* 133463848: polycomb group RING finger protein 5 [K11489]
* cbx3b (133429943): chromobox protein 3 [K11586]
* cbx3a (133461635): chromobox protein 3 [K11586]
* 133419077: DDB1- and CUL4-associated factor 7 [K11805]
* dcaf7 (133422133): DDB1- and CUL4-associated factor 7 [K11805]
* usp7 (133422496): ubiquitin carboxyl-terminal hydrolase 7 isoform X1 [K11838; EC 3.4.19.12]
* usp45 (133425312): ubiquitin carboxyl-terminal hydrolase 45 isoform X1 [K11844; EC 3.4.19.12]
* usp16 (133441933): ubiquitin carboxyl-terminal hydrolase 16 [K11844; EC 3.4.19.12]
* tex10 (133441000): pre-rRNA-processing protein IPI1 [K14827]
* wdr5 (133455402): COMPASS component SWD3 [K14963]
* hcfc1a (133448991): host cell factor 1 [K14966]
* hcfc1b (133456970): host cell factor 1 [K14966]
* ezh1 (133421960): [histone H3]-lysine27 N-trimethyltransferase EZH1 [K17451; EC 2.1.1.356]
* aebp2 (133423963): zinc finger protein AEBP2 [K17452]
* 133444843: zinc finger protein AEBP2 [K17452]
* auts2a (133459848): autism susceptibility gene 2 protein [K23214]
* bcor (133446227): bcl-6 corepressor [K23215]
* 133425018: methyl-CpG-binding domain protein 5 [K23219]
* mgaa (133462930): MAX gene-associated protein [K23399]
* magl (133464677): MAX gene-associated protein [K23399]
* bcorl1 (133447153): BCL-6 corepressor-like protein 1 [K26199]
* fbrs (133419669): fibrosin-1 [K26253]
* fbrsl1 (133451382): fibrosin-1-like protein [K26254]
* lcor (133448800): ligand-dependent corepressor [K26260]
* sfmbt2 (133423975): scm-like with four MBT domains protein [K26269]
* sfmbt1 (133448905): scm-like with four MBT domains protein [K26269]
* mbd6 (133457356): methyl-CpG-binding domain protein 6 [K26585]

This pathway is Polycomb repressive complex - Cololabis saira (Pacific saury).
KEGG pathway csai03083
Class: Genetic Information Processing > Chromosome
